Efferocytosis - Paraburkholderia phytofirmans PsJN
KEGG pathway bpy04148
Organism: Paraburkholderia phytofirmans PsJN (Prokaryotes > Bacteria > Betaproteobacteria > Paraburkholderia)
Projected from a reference pathway through KEGG orthologs, so not all of it need apply to this organism.
Only part of this genome's gene assignments is listed here.
Class: Cellular Processes > Transport and catabolism

Genes
  Bphyt_3544: ubiquinol-cytochrome c reductase, iron-sulfur subunit [K00411; EC 7.1.1.8]
  Bphyt_6384: ubiquinol-cytochrome c reductase, iron-sulfur subunit [K00411; EC 7.1.1.8]
